A KEGG organism pathway
Organism: Borrelia miyamotoi CT14D4 (Prokaryotes > Bacteria > Spirochaetota > Borrelia)
The steps and any description are KEGG's general ones. This genome's genes are matched to them by orthology.

Reactions:
  Propanoyl phosphate <=> Propanoyl-CoA. Propanoyl-CoA + Orthophosphate <=> Propanoyl phosphate + CoA (R00921, EC 2.3.1.8). Catalysed by phosphate acetyltransferase: RJ61_02865.
  Propanoate <=> Propanoyl phosphate. ATP + Propanoate <=> ADP + Propanoyl phosphate (R01353, EC 2.7.2.1). Catalysed by acetate kinase: RJ61_03040.
  2-Hydroxybutanoic acid <=> 2-Oxobutanoate. 2-Hydroxybutanoic acid + NAD+ <=> 2-Oxobutanoate + NADH + H+ (R01000, EC 1.1.1.27). Catalysed by L-lactate dehydrogenase: ldh (RJ61_00415).

The pathway described above: Propanoate metabolism - Borrelia miyamotoi CT14D4
KEGG pathway bmiy00640
Class: Metabolism > Carbohydrate metabolism
